Organism: Chryseobacterium salivictor. Proteins placed by automatic annotation (unreviewed entries).

Member: dTDP-4-dehydrorhamnose 3,5-epimerase (EC 5.1.3.13). Genes: rfbC (NBC122_00345, A0A4V1AKR6)
  dTDP-4-dehydro-6-deoxy-alpha-D-glucose = dTDP-4-dehydro-beta-L-rhamnose [RHEA:16969]
Member: dTDP-4-dehydrorhamnose reductase (EC 1.1.1.133). Genes: rmlD (NBC122_00682, A0A4P6ZDG1)
  dTDP-beta-L-rhamnose + NADP(+) = dTDP-4-dehydro-beta-L-rhamnose + NADPH + H(+) [RHEA:21796]

Pathway: dTDP-L-rhamnose biosynthesis (carbohydrate biosynthesis) in Chryseobacterium salivictor.
